Organism: Salibacterium qingdaonense. Proteins placed by automatic annotation (unreviewed entries).

Member: mannonate dehydratase (EC 4.2.1.8). Genes: uxuA (SAMN04488054_10516, A0A1I4KHD1), uxuA (SAMN04488054_11512, A0A1I4N3D6)
  D-mannonate = 2-dehydro-3-deoxy-D-gluconate + H2O [RHEA:20097]
Member: glucuronate isomerase (EC 5.3.1.12). Genes: uxaC (SAMN04488054_10517, A0A1I4KHW1), uxaC (SAMN04488054_1155, A0A1I4N2X4)
  aldehydo-D-galacturonate = keto-D-tagaturonate [RHEA:27702]
  D-glucuronate = D-fructuronate [RHEA:13049]

Pathway: pentose and glucuronate interconversion (carbohydrate metabolism) in Salibacterium qingdaonense.
